Lipid metabolism > phytosterol biosynthesis > phytosterol C4-demethylation complex > methylsterol monooxygenase component SMO2
Brassica oleracea, MapMan bin assignment (PLAZA 5.0)

Identifier: 5.5.2.2
Parent bin: Lipid metabolism > phytosterol biosynthesis > phytosterol C4-demethylation complex

Genes assigned to this bin (4):
BolC5t29317H, BolC4t27374H, BolC8t47102H, BolC8t52587H
